Organism: Thermoanaerobacter thermohydrosulfuricus WC1. Proteins placed by automatic annotation (unreviewed entries).

Sub-pathway: L-leucine from 3-methyl-2-oxobutanoate
Step 2 of 4: 3-isopropylmalate dehydratase (EC 4.2.1.33). Genes: leuC (TthWC1_0748, M8CRB7), leuD (TthWC1_0747, M8DT76)
  (2R,3S)-3-isopropylmalate = (2S)-2-isopropylmalate [RHEA:32287]
Step 3 of 4: 3-isopropylmalate dehydrogenase (EC 1.1.1.85). Genes: leuB (TthWC1_0746, M8CZH2)
  (2R,3S)-3-isopropylmalate + NAD(+) = 4-methyl-2-oxopentanoate + CO2 + NADH [RHEA:32271]
Step 4 of 4: branched-chain-amino-acid transaminase (EC 2.6.1.42). Genes: ilvE (TthWC1_2530, M8CUD6)
  L-isoleucine + 2-oxoglutarate = (S)-3-methyl-2-oxopentanoate + L-glutamate [RHEA:24801]
  L-leucine + 2-oxoglutarate = 4-methyl-2-oxopentanoate + L-glutamate [RHEA:18321]
  L-valine + 2-oxoglutarate = 3-methyl-2-oxobutanoate + L-glutamate [RHEA:24813]

Pathway: L-leucine biosynthesis (amino-acid biosynthesis) in Thermoanaerobacter thermohydrosulfuricus WC1.
